Carbapenem biosynthesis - Capillimicrobium parvum
KEGG pathway sbae00332
Organism: Capillimicrobium parvum (Prokaryotes > Bacteria > Actinomycetota > Capillimicrobium)
Derived from the reference map by orthology, which does not show that the pathway is active here.
Class: Metabolism > Biosynthesis of other secondary metabolites

Reactions:
- L-Glutamate => L-Glutamyl 5-phosphate. ATP + L-Glutamate <=> ADP + L-Glutamyl 5-phosphate (R00239, EC 2.7.2.11). Catalysed by glutamate 5-kinase: proB (DSM104329_03950).
- L-Glutamyl 5-phosphate => L-Glutamate 5-semialdehyde. L-Glutamate 5-semialdehyde + Orthophosphate + NADP+ <=> L-Glutamyl 5-phosphate + NADPH + H+ (R03313, EC 1.2.1.41). Catalysed by glutamate-5-semialdehyde dehydrogenase: proA_2 (DSM104329_03949).
